Organism: Rattus norvegicus (translated from human by orthology)

Regulation collected from pathway and interaction resources:
1. Binding partners, no direction known: LOC100909494 [HuRI, IntAct; PMID 32296183]

Target: AABR07006049.1
Identifier: F1M4R9